Starch and sucrose metabolism in unclassified Clostridiales 1 (metagenomic species pangenome msp_1314)
Subsystem of Gut microbiome atlas model msp_1314, a genome-scale metabolic model of unclassified Clostridiales 1 (metagenomic species pangenome msp_1314). It holds 11 reactions.
The model file names no subsystems; reactions are grouped by the subsystem or pathway that their identifiers have in BiGG, VMH, KEGG or MetaCyc, so a group may be only a fragment of its pathway.

1. beta-D-Glucoside glucohydrolase, EC 3.2.1.21
   H2O + CELB -> 2 beta-D-Glucose  (cytosol)

2. 1,4-beta-D-Glucan glucohydrolase, EC 3.2.1.74, 3.2.1.21
   H2O + CELB -> 2 D-Glucose  (cytosol)

3. Amylomaltase (maltotriose), EC 2.4.1.25
   Maltose + Amylotriose <-> D-Glucose + Maltotetraose  (cytosol)

4. Amylomaltase (maltotetraose), EC 2.4.1.25
   Maltose + Maltotetraose <-> D-Glucose + Maltopentaose  (cytosol)

5. Amylomaltase (maltopentaose), EC 2.4.1.25
   Maltose + Maltopentaose <-> D-Glucose + Maltohexaose  (cytosol)

6. 1,4-alpha-D-Glucan:orthophosphate alpha-D-glucosyltransferase, EC 2.4.1.1
   Phosphate + H+ + Starch <-> Glucose-1-phosphate + Amylose  (cytosol)

7. ATP:alpha-D-glucose-1-phosphate adenyltransferase, EC 2.7.7.27
   ATP + Glucose-1-phosphate <-> PPi + ADPglucose  (cytosol)

8. Cyclomaltodextrin dextrin-hydrolase (decyclizing), EC 3.2.1.54
   H2O + Cyclomaltodextrin -> Maltodextrin  (cytosol)

9. D-Glucoside glucohydrolase, EC 3.2.1.21
   H2O + D-Glucoside -> D-Glucose + ROH  (cytosol)

10. 1,4-alpha-D-Glucan maltohydrolase, EC 3.2.1.2
   Starch -> 4 D-Glucose + Maltose  (cytosol)

11. alpha-D-Glucoside glucohydrolase, EC 3.2.1.20
   H2O + Maltose -> 2 D-Glucose  (cytosol)